One subsystem of EMBL GEMs Streptomyces lincolnensis NRRL 2936, a genome-scale metabolic model of Streptomyces lincolnensis NRRL 2936: 3 reactions and 3 genes.
The model file names no subsystems; reactions are grouped by the subsystem or pathway that their identifiers have in BiGG, VMH, KEGG or MetaCyc, so a group may be only a fragment of its pathway.

- H+ [periplasm] + 3 Hydroxyphenylacetic acid [periplasm] -> H+ [cytosol] + 3 Hydroxyphenylacetic acid [cytosol]. HPA permease, encoded by SLINC_RS23125 [WP_067436373_1] or SLINC_RS38480 [WP_067443052_1].
- H+ + NADH + O2 + 3 Hydroxyphenylacetic acid -> H2O + NAD+ + 3-4-Dihydroxyphenylacetate in the cytosol. HPA monooxygenase (EC 1.14.14.9), no gene assigned.
- Phenylacetic acid [extracellular space] <-> Phenylacetic acid [periplasm]. Phenylacetic acid transport via outer membrane porin, encoded by SLINC_RS17140 [WP_067433347_1].

Subsystem: Aromatic Acid Breakdown